pentose phosphate pathway (non-oxidative branch)

Organism: Zea mays CML247
Source: MaizeGDB_E2P2_CML247 E2P2 pathway table (computationally predicted pathway/genome database)

Identifier: NONOXIPENT-PWY
Pathway class: Pentose Phosphate Pathways
Linked pathways: D-ribulose 5-phosphate -> pentose phosphate pathway (oxidative branch) I
Evidence in the reference record: experimental

Summary (from the reference record of this pathway):
General Information: The pentose phosphate pathway is an alternative way of oxidizing glucose. This oxidation is coupled with NADPH synthesis. The pathway has two primary reaction sequences: the pentose phosphate pathway (oxidative branch) I and the pentose phosphate pathway (non-oxidative branch). In the former, β-D-glucose 6-phosphate is oxidized to D-ribulose 5-phosphate; this step is the source of reducing equivalents for biosynthesis reactions in the shape of NADPH. The subsequent non-oxidative portion (the branch represented here) represents a series of transaldolase and transketolase reactions, in which D-ribulose 5-phosphate is converted into β-D-fructofuranose 6-phosphate and D-glyceraldehyde 3-phosphate. As a result this pathway is a source of reducing power and is also important for the conversion of hexoses to pentoses. This pathway is usually understood to be cytosolic. However, it was shown in spinach that the complete set of pentose phosphate pathway enzymes could be found in the chloroplasts of leaf cells, whereas only enzymes covering the first two steps of the pathway could be found in the cytosol [PMID 12228497]. Additional information on the pathway and its enzymatic regulation can be found in.

Reaction steps:
1. D-ribulose 5-phosphate <=> D-xylulose 5-phosphate (EC 5.1.3.1; RIBULP3EPIM-RXN)
   enzyme: ribulose-phosphate 3-epimerase, encoded by Zm00023ab006410, Zm00023ab327400, Zm00023ab413520
2. D-ribulose 5-phosphate <=> D-ribose 5-phosphate (EC 5.3.1.6; RIB5PISOM-RXN)
   enzyme: ribose-5-phosphate isomerase, encoded by Zm00023ab030240, Zm00023ab167070, Zm00023ab219540, Zm00023ab309940
3. D-ribose 5-phosphate + D-xylulose 5-phosphate <=> D-sedoheptulose 7-phosphate + D-glyceraldehyde 3-phosphate (EC 2.2.1.1; 1TRANSKETO-RXN)
   enzyme: transketolase, encoded by Zm00023ab089150, Zm00023ab247150, Zm00023ab389140
   follows step 1
4. D-sedoheptulose 7-phosphate + D-glyceraldehyde 3-phosphate <=> β-D-fructofuranose 6-phosphate + D-erythrose 4-phosphate (EC 2.2.1.2; TRANSALDOL-RXN)
   enzyme: transaldolase, encoded by Zm00023ab146660, Zm00023ab177280, Zm00023ab375110
5. D-erythrose 4-phosphate + D-xylulose 5-phosphate <=> β-D-fructofuranose 6-phosphate + D-glyceraldehyde 3-phosphate (EC 2.2.1.1; 2TRANSKETO-RXN)
   enzyme: transketolase, encoded by Zm00023ab089150, Zm00023ab247150, Zm00023ab389140

Genes (13): Zm00023ab006410, Zm00023ab327400, Zm00023ab413520, Zm00023ab030240, Zm00023ab167070, Zm00023ab219540, Zm00023ab309940, Zm00023ab089150, Zm00023ab247150, Zm00023ab389140, Zm00023ab146660, Zm00023ab177280, Zm00023ab375110
